Organism: Populus trichocarpa
Source: MapMan bin assignment (PLAZA 5.0)

Genes assigned to this bin (3):
- LOC7480734 (very-long-chain aldehyde decarbonylase GL1-9)
- LOC7492502 (very-long-chain aldehyde decarbonylase GL1-9)
- Potri.005G199901

MapMan bin: Lipid metabolism > sphingolipid biosynthesis > sphingobase hydroxylase (SBH)
Identifier: 5.4.4
Parent bin: Lipid metabolism > sphingolipid biosynthesis
